Organism: Helianthus annuus
Source: MapMan bin assignment (PLAZA 5.0)

T2-type RNase (9):
HanXRQChr08g0210941, HanXRQChr08g0210951, HanXRQChr08g0231371, HanXRQChr08g0231391, HanXRQChr08g0231491, HanXRQChr08g0231581, HanXRQChr08g0231661, HanXRQChr12g0380781, HanXRQChr12g0380791

MapMan bin: RNA processing > RNA modification > tRNA-derived fragment biogenesis
Identifier: 16.5.11
Parent bin: RNA processing > RNA modification
Child terms with annotated genes: RNA processing > RNA modification > tRNA-derived fragment biogenesis > T2-type RNase (RNS) (9)
